Hydrogen sulfide biosynthesis in Porphyra umbilicalis

Class: Sulfur metabolism. Proteins placed by automatic annotation (unreviewed entries).

Sub-pathway: sulfite from sulfate
Step 2 of 3: adenylyl-sulfate kinase (EC 2.7.1.25). Genes: BU14_0191s0021 (A0A1X6P6B3)
  adenosine 5'-phosphosulfate + ATP = 3'-phosphoadenylyl sulfate + ADP + H(+) [RHEA:24152]
